# Predicted complex SP1-ST3GAL5-UBFD1-XPNPEP1
Organism: Homo sapiens
Complex Portal accession: CPX-21702

Components:
- UBFD1 (Ubiquitin domain-containing protein UBFD1, UniProt O14562)
- SP1 (Transcription factor Sp1, UniProt P08047)
- XPNPEP1 (Xaa-Pro aminopeptidase 1, UniProt Q9NQW7)
- ST3GAL5 (Lactosylceramide alpha-2,3-sialyltransferase, UniProt Q9UNP4)

hu.MAP: huMAP3_14226.1
Evidence: machine learning method evidence used in automatic assertion (ECO:0008004)